Asparagine biosynthesis in Roseiflexus RS-1

Genome GCF_000016665.1 (Chloroflexota); 1 of 2 orthologous groups present.

- AsnB, Asparagine synthetase B (glutamine-hydrolyzing) (COG0367; EC 6.3.5.4): ROSERS_RS10580 (WP_011956775.1, 558 aa), ROSERS_RS12715 (WP_011957182.1, 498 aa), ROSERS_RS18805 (WP_011958346.1, 664 aa), ROSERS_RS22745 (WP_011959089.1, 665 aa), ROSERS_RS22825 (WP_011959108.1, 634 aa)
Not found in this genome: AsnA (COG2502)
